Polyamine metabolism > polyamine degradation > FAD-dependent polyamine oxidase activities > cytosolic polyamine oxidase (PAO1)
Davidia involucrata, MapMan bin assignment (PLAZA 5.0)

Identifier: 8.5.2.1
Parent bin: Polyamine metabolism > polyamine degradation > FAD-dependent polyamine oxidase activities

Genes assigned to this bin (2):
- Dinv09323
- Dinv43415
